# Nucleotide excision repair - Schistosoma haematobium (urinary blood fluke)
KEGG pathway shx03420
Organism: Schistosoma haematobium (urinary blood fluke) (Eukaryotes > Animals > other Protostomes > Flatworms)
The steps and any description are KEGG's general ones. This genome's genes are matched to them by orthology.
Class: Genetic Information Processing > Replication and repair

Nucleotide excision repair (NER) is a mechanism to recognize and repair bulky DNA damage caused by compounds, environmental carcinogens, and exposure to UV-light. In humans hereditary defects in the NER pathway are linked to at least three diseases: xeroderma pigmentosum (XP), Cockayne syndrome (CS), and trichothiodystrophy (TTD). The repair of damaged DNA involves at least 30 polypeptides within two different sub-pathways of NER known as transcription-coupled repair (TCR-NER) and global genome repair (GGR-NER). TCR refers to the expedited repair of lesions located in the actively transcribed strand of genes by RNA polymerase II (RNAP II). In GGR-NER the first step of damage recognition involves XPC-hHR23B complex together with XPE complex (in prokaryotes, uvrAB complex). The following steps of GGR-NER and TCR-NER are similar.

Genes
* DDB1 (MS3_00007295): DNA damage-binding protein 1 [K10610]
* MED18 (MS3_00002658): Mediator of RNA polymerase II transcription subunit 18 [K10838]
* RAD23B_1 (MS3_00003893): UV excision repair protein RAD23 B, variant 2 [K10839]
* ERCC6 (MS3_00010410): DNA excision repair protein ERCC-6 [K10841]
* POLR2A_1 (MS3_00007736): DNA-directed RNA polymerase II subunit RPB1, variant 3 [K03006; EC 2.7.7.6]
* POLR2B (MS3_00002590): DNA-directed RNA polymerase II subunit RPB2 [K03010; EC 2.7.7.6]
* POLR2D (MS3_00011081): DNA-directed RNA polymerase II subunit rpb4 [K03012]
* POLR2F (MS3_00003285): DNA-directed RNA polymerases I, II, and III subunit RPABC2 [K03014]
* POLR2H_1 (MS3_00001873): DNA-directed RNA polymerases I, II, and III subunit RPABC3, variant 2 [K03016]
* POLR2I_1 (MS3_00004111): DNA-directed RNA polymerase II subunit RPB9 [K03017]
* POLR2I_2 (MS3_00004220): DNA-directed RNA polymerase II subunit RPB9 [K03017]
* POLR2J_1 (MS3_00005819): DNA-directed RNA polymerase II subunit RPB11-a [K03008]
* ERCC3 (MS3_00003304): TFIIH basal transcription factor complex helicase XPB subunit [K10843; EC 5.6.2.4]
* ERCC2_1 (MS3_00007033): General transcription and DNA repair factor IIH helicase subunit XPD [K10844; EC 5.6.2.3]
* GTF2H1_1 (MS3_00003347): General transcription factor IIH subunit 1, variant 2 [K03141]
* GTF2H2 (MS3_00004671): General transcription factor IIH subunit 2 [K03142]
* GTF2H4_1 (MS3_00010812): General transcription factor IIH subunit 4 [K03144]
* RPA1 (MS3_00004984): 60S acidic ribosomal protein P1 [K07466]
* RPA2_1 (MS3_00003299): DNA-directed RNA polymerase I subunit rpa2 [K10739]
* ERCC1 (MS3_00020013): Excision repair cross-complementation group 1 [K10849]
* POLD1_1 (MS3_00008164): DNA polymerase delta catalytic subunit, variant 2 [K02327; EC 2.7.7.7]
* POLD2 (MS3_00004496): DNA polymerase delta subunit 2 [K02328]
* POLD3 (MS3_00006592): DNA polymerase delta subunit 3 [K03504]
* MS3_00003159: hypothetical protein [K02324; EC 2.7.7.7]
* POLE2 (MS3_00002446): DNA polymerase epsilon subunit 2 [K02325; EC 2.7.7.7]
* POLE3_1 (MS3_00009146): DNA polymerase epsilon subunit 3, variant 2 [K02326; EC 2.7.7.7]
* MS3_00006376: hypothetical protein [K03506; EC 2.7.7.7]
* MS3_00008653: hypothetical protein [K04802]
* RFC1_1 (MS3_00002072): replication factor [K10754]
